# Flavonoid biosynthesis - Momordica charantia (bitter melon)
KEGG pathway mcha00941
Organism: Momordica charantia (bitter melon) (Eukaryotes > Plants > Eudicots > Cucumber family)
Genes are placed on KEGG's reference pathway by orthology. The organism may not use every step.
Class: Metabolism > Biosynthesis of other secondary metabolites

Flavanone biosynthesis, p-coumaroyl-CoA => liquiritigenin (module M00940, partly present):
(1) p-Coumaroyl-CoA => Isoliquiritigenin. p-Coumaroyl-CoA + 3 Malonyl-CoA + NADPH + H+ <=> Isoliquiritigenin + 4 CoA + 3 CO2 + NADP+ + H2O (R06568, EC 2.3.1.170). Catalysed by chalcone synthase: 111009641.
(2) Isoliquiritigenin <=> Liquiritigenin (R06556, EC 5.5.1.6). Catalysed by chalcone isomerase: TT5 (111006117), CHIL (111015904).

Further reactions:
Naringenin => Dihydrokaempferol. Naringenin + 2-Oxoglutarate + Oxygen <=> Dihydrokaempferol + Succinate + CO2 (R02444, EC 1.14.11.9). Catalysed by naringenin 3-dioxygenase: F3H (111014783), 111023502, 111024602.
Eriodictyol => Taxifolin. Eriodictyol + 2-Oxoglutarate + Oxygen <=> Taxifolin + Succinate + CO2 (R03640, EC 1.14.11.9). Catalysed by naringenin 3-dioxygenase: F3H, 111023502, 111024602.
Taxifolin => Quercetin. Taxifolin + 2-Oxoglutarate + Oxygen <=> Quercetin + Succinate + CO2 + H2O (R02160, EC 1.14.20.6). Catalysed by flavonol synthase: FLS1 (111011799).
Dihydromyricetin => Myricetin. Dihydromyricetin + 2-Oxoglutarate + Oxygen <=> Myricetin + Succinate + CO2 + H2O (R06539, EC 1.14.20.6). Catalysed by flavonol synthase: FLS1.
Pentahydroxyflavanone => Dihydromyricetin. Pentahydroxyflavanone + 2-Oxoglutarate + Oxygen <=> Dihydromyricetin + Succinate + CO2 (R05039, EC 1.14.11.9). Catalysed by naringenin 3-dioxygenase: F3H, 111023502, 111024602.
Dihydrokaempferol => Kaempferol. Dihydrokaempferol + 2-Oxoglutarate + Oxygen <=> Kaempferol + Succinate + CO2 + H2O (R03126, EC 1.14.20.6). Catalysed by flavonol synthase: FLS1.
p-Coumaroyl-CoA => Naringenin chalcone. p-Coumaroyl-CoA + 3 Malonyl-CoA <=> Naringenin chalcone + 4 CoA + 3 CO2 (R01613, EC 2.3.1.74). Catalysed by chalcone synthase: 111009641.
Naringenin chalcone => Naringenin. Naringenin <=> Naringenin chalcone (R02446, EC 5.5.1.6). Catalysed by chalcone isomerase: TT5, CHIL.
p-Coumaroyl-CoA => 4-Coumaroylshikimate. p-Coumaroyl-CoA + Shikimate <=> CoA + 4-Coumaroylshikimate (R02416, EC 2.3.1.133). Catalysed by shikimate O-hydroxycinnamoyltransferase: 111005025, 111007275, GLC (111014128), 111014700, 111017856, 111019771, HCT (111021609), 111023140, 111023154, 111023179, 111023192.
5-O-Caffeoylshikimic acid => Caffeoyl-CoA. 5-O-Caffeoylshikimic acid + CoA <=> Caffeoyl-CoA + Shikimate (R07433, EC 2.3.1.133). Catalysed by shikimate O-hydroxycinnamoyltransferase: 111005025, 111007275, GLC, 111014700, 111017856, 111019771, HCT, 111023140, 111023154, 111023179, 111023192.
Caffeoyl-CoA => Feruloyl-CoA. S-Adenosyl-L-methionine + Caffeoyl-CoA <=> S-Adenosyl-L-homocysteine + Feruloyl-CoA (R01942, EC 2.1.1.104). Catalysed by caffeoyl-CoA O-methyltransferase: 111005882, CCOAOMT1 (111008043), 111017629, 111019721.
Feruloyl-CoA => Homoeriodictyol chalcone. Feruloyl-CoA + 3 Malonyl-CoA <=> Homoeriodictyol chalcone + 4 CoA + 3 CO2 (R07989, EC 2.3.1.74). Catalysed by chalcone synthase: 111009641.
Caffeoyl-CoA => Eriodictyol chalcone. Caffeoyl-CoA + 3 Malonyl-CoA <=> Eriodictyol chalcone + 4 CoA + 3 CO2 (R07988, EC 2.3.1.74). Catalysed by chalcone synthase: 111009641.
p-Coumaroyl-CoA => p-Coumaroyl quinic acid. p-Coumaroyl-CoA + Quinate <=> CoA + p-Coumaroyl quinic acid (R07432, EC 2.3.1.133). Catalysed by shikimate O-hydroxycinnamoyltransferase: 111005025, 111007275, GLC, 111014700, 111017856, 111019771, HCT, 111023140, 111023154, 111023179, 111023192.
Chlorogenate => Caffeoyl-CoA. Caffeoyl-CoA + Quinate <=> CoA + Chlorogenate (R01945, EC 2.3.1.133). Catalysed by shikimate O-hydroxycinnamoyltransferase: 111005025, 111007275, GLC, 111014700, 111017856, 111019771, HCT, 111023140, 111023154, 111023179, 111023192.
Dihydro-4-coumaroyl-CoA => Phloretin. Dihydro-4-coumaroyl-CoA + 3 Malonyl-CoA <=> Phloretin + 4 CoA + 3 CO2 (R12117, EC 2.3.1.74). Catalysed by chalcone synthase: 111009641.
Butein <=> Butin (R07995, EC 5.5.1.6). Catalysed by chalcone isomerase: TT5, CHIL.
Butin => Fustin. Butin + 2-Oxoglutarate + Oxygen <=> Fustin + Succinate + CO2 (R07997, EC 1.14.11.9). Catalysed by naringenin 3-dioxygenase: F3H, 111023502, 111024602.
Liquiritigenin => Garbanzol. Liquiritigenin + 2-Oxoglutarate + Oxygen <=> Garbanzol + Succinate + CO2 (R07996, EC 1.14.11.9). Catalysed by naringenin 3-dioxygenase: F3H, 111023502, 111024602.
Cinnamoyl-CoA => Pinocembrin chalcone. Cinnamoyl-CoA + 3 Malonyl-CoA <=> Pinocembrin chalcone + 4 CoA + 3 CO2 (R07987, EC 2.3.1.74). Catalysed by chalcone synthase: 111009641.
Pinocembrin chalcone <=> Pinocembrin (R07990, EC 5.5.1.6). Catalysed by chalcone isomerase: TT5, CHIL.
Pinocembrin => Pinobanksin. Pinocembrin + 2-Oxoglutarate + Oxygen <=> Pinobanksin + Succinate + CO2 (R07993, EC 1.14.11.9). Catalysed by naringenin 3-dioxygenase: F3H, 111023502, 111024602.
Pinobanksin => Galangin. Pinobanksin + 2-Oxoglutarate + Oxygen <=> Galangin + Succinate + CO2 + H2O (R08082, EC 1.14.20.6). Catalysed by flavonol synthase: FLS1.
Cinnamoyl-CoA => p-Coumaroyl-CoA. Cinnamoyl-CoA + [Reduced NADPH---hemoprotein reductase] + Oxygen <=> p-Coumaroyl-CoA + [Oxidized NADPH---hemoprotein reductase] + H2O (R08815, EC 1.14.14.91). Catalysed by trans-cinnamate 4-monooxygenase: C4H (111017984), 111018232, 111018233, 111024917.

Modules complete in this genome:
Flavanone biosynthesis, phenylalanine => naringenin (M00137)
